DNA replication in Microbacterium ginsengiterrae

Class: Genetic information processing. Proteins placed by automatic annotation (unreviewed entries).

Member: ribonucleoside-diphosphate reductase (EC 1.17.4.1). Genes: HD600_000425 (A0A7W9FBY7), HD600_000426 (A0A7W9FC86)
  a 2'-deoxyribonucleoside 5'-diphosphate + [thioredoxin]-disulfide + H2O = a ribonucleoside 5'-diphosphate + [thioredoxin]-dithiol [RHEA:23252]
